Organism: Marinobacter salinus. Proteins placed by automatic annotation (unreviewed entries).

Sub-pathway: L-homocysteine from S-adenosyl-L-homocysteine
Step 1 of 1: adenosylhomocysteinase (EC 3.13.2.1). Genes: ahcY (BKP64_00270, A0A1D9GGK1)
  S-adenosyl-L-homocysteine + H2O = L-homocysteine + adenosine [RHEA:21708]

Pathway: L-homocysteine biosynthesis (amino-acid biosynthesis) in Marinobacter salinus.
